Gjd2
Organism: Rattus norvegicus (translated from human by orthology)
Identifier: O70610
Protein name: Gap junction delta-2 protein

Regulation collected from pathway and interaction resources:
Signalling regulators without a cited paper, each inhibits Gjd2: Cdk1, Mapk1, Mapk3, Mapk7 [Wang]
Phosphorylation at Ser110 by Prkaca [PhosphoSite]
Phosphorylation at Ser293 by Prkaca [PhosphoSite]
Phosphorylation at Ser306 by Prkaca [PhosphoSite]
Phosphorylation at Ser315 by Prkaca [PhosphoSite]